# Pathogenic Escherichia coli infection - Petaurus breviceps papuanus (sugar glider)
KEGG pathway pbrv05130
Organism: Petaurus breviceps papuanus (sugar glider) (Eukaryotes > Animals > Mammals > other Metatheria)
Genes are placed on KEGG's reference pathway by orthology. The organism may not use every step.
Class: Human Diseases > Infectious disease: bacterial

Enteropathogenic E. coli (EPEC) and enterohemorrhagic E. coli (EHEC) are closely related pathogenic strains of Escherichia coli. The hallmark of EPEC/EHEC infections is induction of attaching and effacing (A/E) lesions that damage intestinal epithelial cells. The capacity to form A/E lesions is encoded mainly by the locus of enterocyte effacement (LEE) pathogenicity island. Tir, Map, EspF, EspG are known LEE-encoded effector proteins secreted via the type III secretion system, which is also LEE-encoded, into the host cell. EPEC and EHEC Tir's link the extracellular bacterium to the cell cytoskeleton. Map and EspF are involved in mitochondrion membrane permeabilization. EspG interacts with tubulins and stimulates microtubule destabilization. LEE-encoded adhesin or intimin (Eae) is exported via the general secretory pathway to the periplasm, where it is inserted into the outer membrane. In addition to Tir, two potential host cell-carried intimin receptors, beta1 integrin (ITGB1) and nucleolin (NCL), have so far been identified. The distinguishing feature of EHEC is the elaboration of Shiga-like toxin (Stx). Stx cleaves ribosomal RNA, thereby disrupting protein synthesis and killing the intoxicated epithelial or endothelial cells.

Interactions and regulation (reference wiring, genes placed by orthology):
* RAC1 activates the complex of WASF1 group (WASF1, WASF2, WASF3, 138142147 [WASF3]) + ABI1 + NCKAP1/NCKAP1L + CYFIP1/CYFIP2 + BRK1.
* CYTH1 group (CYTH1, CYTH4, CYTH3, CYTH2) activates ARF6.
* ARF6 activates ARF1.
* ARF1 activates the complex of WASF1 group + ABI1 + NCKAP1/NCKAP1L + CYFIP1/CYFIP2 + BRK1.
* ARHGEF1 activates RHOA/138169606 [RHOA] and CDC42.
* CDC42 indirectly activates 138164246 [ACTB_G1]/138167851 [ACTB_G1]/138168839 [ACTB_G1].
* RHOA/138169606 [RHOA] indirectly activates 138164246 [ACTB_G1]/138167851 [ACTB_G1]/138168839 [ACTB_G1].
* WASF1 group activates ACTR2 group (ACTR2, ACTR3B, ARPC5, ARPC5L, ARPC4, ARPC3, ARPC1B, ARPC1A, ARPC2, 138146099 [ACTR3]).
* ACTR2 group activates 138164246 [ACTB_G1]/138167851 [ACTB_G1]/138168839 [ACTB_G1].
* MYO1B group (MYO1B, MYO1H, MYO1A, MYO1C, MYO1D, MYO1G, MYO1F, MYO1E, MYO5C, MYO5A, MYO5B, MYO6, MYO10, MYH9, MYH11, MYH14, MYH10) binds 138164246 [ACTB_G1]/138167851 [ACTB_G1]/138168839 [ACTB_G1].
* RAC1 activates WASF2.
* WASF2 activates ACTR2 group.
* F2 activates LPAR1 group (LPAR1, LPAR2, LPAR5, F2R, 138153693 [LPAR1], 138141717 [LPAR4]).
* LPAR1 group activates GNA12/GNA13.
* GNA12/GNA13 activates ARHGEF1/ARHGEF11/ARHGEF12.
* ARHGEF1/ARHGEF11/ARHGEF12 activates RHOA/138169606 [RHOA].
* RHOA/138169606 [RHOA] activates ROCK1/ROCK2.
* 1-Acyl-sn-glycerol 3-phosphate activates LPAR1 group.
* NHERF1 activates EZR.
* EZR indirectly activates RHOA/138169606 [RHOA].
* TUBA4A group (TUBA4A, 138151099 [TUBA], 138164673 [TUBA], 138164679 [TUBA], 138165900 [TUBA], 138171337 [TUBA]) inhibits ARHGEF2.
* ARHGEF2 activates RHOA/138169606 [RHOA].
* CDC42 activates WASL.
* WASL activates ACTR2 group.
* TUBB1 group (TUBB1, TUBB4B, TUBB, TUBB4A, TUBB3, TUBB6, 138173540 [TUBB], 138173547 [TUBB]) inhibits ARHGEF2.
* IL1B activates 138171194 [IL1R1].
* 138171194 [IL1R1] activates the complex of MYD88 + TIRAP.
* PTPN6/PTPN11/138154429 [PTPN11] inhibits TRAF6.
* TRAF6 activates TAB1/TAB2/TAB3.
* TAB1/TAB2/TAB3 activates the complex of IKBKB + CHUK + IKBKG by phosphorylation.
* TAB1/TAB2/TAB3 indirectly activates MAPK3/MAPK1, MAPK8/MAPK9/MAPK10 and MAPK14 group (MAPK14, MAPK13, MAPK11, MAPK12).
* The complex of IKBKB + CHUK + IKBKG phosphorylates NFKBIA/NFKBIB.
* NFKBIA/NFKBIB dissociates from the complex of RELA + NFKB1.
* The complex of RELA + NFKB1 induces expression of TNF, IL1B, IL6 and 138164129 [IL8].
* MAPK8/MAPK9/MAPK10 activates FOS by phosphorylation.
* FOS induces expression of TNF, IL1B, IL6 and 138164129 [IL8].
* MAPK3/MAPK1 activates FOS by phosphorylation.
* MAPK14 group activates FOS by phosphorylation.
* NCK1 activates WIPF1/WIPF2/WIPF3.
* WIPF1/WIPF2/WIPF3 activates WASL.
* Lipopolysaccharide activates TLR4.
* TLR4 activates the complex of MYD88 + TIRAP.
* TLR5 activates MYD88.
* MYD88 activates IRAK1/IRAK4.
* IRAK1/IRAK4 activates TRAF6.
* RPS3/138158405 [RP-S3e] activates RELA.
* TNF activates TNFRSF1A.
* TNFRSF1A activates TRADD and the complex of FADD + TRADD.
* TRADD activates TRAF2.
* TRAF2 activates RIPK1.
* RIPK1 activates TAB1/TAB2/TAB3.
* The complex of FADD + TRADD activates CASP8.
* CASP8 activates CASP3/138167367 [CASP3] and CASP7.
* 138146200 [GAPDH] group (138146200 [GAPDH], 138148541 [GAPDH], 138152112 [GAPDH], 138158145 [GAPDH], 138162796 [GAPDH], 138165021 [GAPDH], 138165699 [GAPDH]) activates TRAF2.
* TNFSF10 activates 138152027 [TNFRSF10A_B].
* 138152027 [TNFRSF10A_B] activates FADD.
* FADD activates CASP8.
* FASLG activates FAS.
* FAS activates FADD.
* TMBIM6 inhibits BAK1 and BAX.
* BAX indirectly activates 138146538 [CYC].
* 138146538 [CYC] activates CASP9.
* CASP9 activates CASP3/138167367 [CASP3] and CASP7.
* BAK1 indirectly activates 138146538 [CYC].
* ABCF2 indirectly inhibits CASP9.
* 138172922 [NLRP3] activates 138158902 [PYCARD]/138158903 [PYCARD].

Genes:
* 138146200: glyceraldehyde-3-phosphate dehydrogenase-like [K00134; EC 1.2.1.12]
* 138148541: glyceraldehyde-3-phosphate dehydrogenase-like [K00134; EC 1.2.1.12]
* 138152112: LOW QUALITY PROTEIN: glyceraldehyde-3-phosphate dehydrogenase-like [K00134; EC 1.2.1.12]
* 138158145: glyceraldehyde-3-phosphate dehydrogenase-like [K00134; EC 1.2.1.12]
* 138162796: glyceraldehyde-3-phosphate dehydrogenase-like [K00134; EC 1.2.1.12]
* 138165021: glyceraldehyde-3-phosphate dehydrogenase-like [K00134; EC 1.2.1.12]
* 138165699: glyceraldehyde-3-phosphate dehydrogenase-like [K00134; EC 1.2.1.12]
* F2 (138163692): coagulation factor II (thrombin) [K01313; EC 3.4.21.5]
* BAX (138173347): apoptosis regulator BAX [K02159]
* CASP3 (138167346): caspase 3 [K02187; EC 3.4.22.56]
* 138167367: caspase 3 [K02187; EC 3.4.22.56]
* FADD (138144951): FAS-associated death domain protein [K02373]
* NFKB1 (138165627): nuclear factor NF-kappa-B p105 subunit [K02580]
* NFKBIB (138154121): NF-kappa-B inhibitor beta [K02581]
* RIPK1 (138173542): (RefSeq) receptor-interacting serine\/threonine-protein kinase 1 isoform X1 [K02861; EC 2.7.11.1]
* RPS3 (138148273): small subunit ribosomal protein S3e [K02985]
* 138158405: small subunit ribosomal protein S3e [K02985]
* TNF (138150294): tumor necrosis factor superfamily, member 2 [K03156]
* TNFRSF1A (138175627): tumor necrosis factor receptor superfamily member 1A [K03158]
* TRADD (138159431): tumor necrosis factor receptor type 1-associated DEATH domain protein [K03171]
* TRAF2 (138176711): TNF receptor-associated factor 2 [K03173; EC 2.3.2.27]
* TRAF6 (138163841): TNF receptor-associated factor 6 [K03175; EC 2.3.2.27]
* F2R (138167418): coagulation factor II (thrombin) receptor [K03914]
* 138141717: lysophosphatidic acid receptor 4 [K04275]
* 138153693: lysophosphatidic acid receptor 1 [K04289]
* LPAR1 (138160097): lysophosphatidic acid receptor 1 [K04289]
* LPAR2 (138157510): lysophosphatidic acid receptor 2 [K04291]
* GNA12 (138158667): guanine nucleotide-binding protein subunit alpha-12 [K04346]
* MAPK3 (138142603): (RefSeq) mitogen-activated protein kinase 3 isoform X1 [K04371; EC 2.7.11.24]
* MAPK1 (138171419): (RefSeq) mitogen-activated protein kinase 1 [K04371; EC 2.7.11.24]
* FOS (138164434): proto-oncogene protein c-fos [K04379]
* 138171194: interleukin 1 receptor type I [K04386]
* FASLG (138144222): tumor necrosis factor ligand superfamily member 6 [K04389]
* FAS (138172147): tumor necrosis factor receptor superfamily member 6 [K04390]
* RAC1 (138158739): Ras-related C3 botulinum toxin substrate 1 [K04392]
* CDC42 (138154061): cell division control protein 42 [K04393]
* CASP7 (138169501): caspase 7 [K04397; EC 3.4.22.60]
* CASP8 (138146686): caspase 8 [K04398; EC 3.4.22.61]
* CASP9 (138154236): caspase 9 [K04399; EC 3.4.22.62]
* TAB1 (138173005): TAK1-binding protein 1 [K04403]
* TAB2 (138147301): TAK1-binding protein 2 [K04404]
* PAK1 (138148300): (RefSeq) serine\/threonine-protein kinase PAK 1 isoform X1 [K04409; EC 2.7.11.1]
* PAK2 (138143756): (RefSeq) serine\/threonine-protein kinase PAK 2 [K04410; EC 2.7.11.1]
* MAPK8 (138145585): (RefSeq) mitogen-activated protein kinase 8 isoform X1 [K04440; EC 2.7.11.24]
* MAPK9 (138153422): (RefSeq) mitogen-activated protein kinase 9 isoform X1 [K04440; EC 2.7.11.24]
* MAPK10 (138165197): (RefSeq) mitogen-activated protein kinase 10 isoform X1 [K04440; EC 2.7.11.24]
* MAPK14 (138150120): (RefSeq) mitogen-activated protein kinase 14 isoform X1 [K04441; EC 2.7.11.24]
* MAPK13 (138150124): (RefSeq) mitogen-activated protein kinase 13 isoform X1 [K04441; EC 2.7.11.24]
* MAPK11 (138173051): (RefSeq) mitogen-activated protein kinase 11 [K04441; EC 2.7.11.24]
* MAPK12 (138173052): (RefSeq) mitogen-activated protein kinase 12 isoform X1 [K04441; EC 2.7.11.24]
* CHUK (138148571): (RefSeq) inhibitor of nuclear factor kappa-B kinase subunit alpha isoform X1 [K04467; EC 2.7.11.10]
* RHOA (138167109): Ras homolog gene family, member A [K04513]
* 138169606: Ras homolog gene family, member A [K04513]
* ROCK1 (138170431): (RefSeq) rho-associated protein kinase 1 isoform X1 [K04514; EC 2.7.11.39]
* IL1B (138160790): interleukin 1 beta [K04519]
* GNA13 (138152603): guanine nucleotide-binding protein subunit alpha-13 [K04639]
* TNFSF10 (138157780): tumor necrosis factor ligand superfamily member 10 [K04721]
* 138152027: tumor necrosis factor receptor superfamily member 10A/B [K04722]
* MYD88 (138158225): myeloid differentiation primary response protein MyD88 [K04729]
* IRAK1 (138177309): (RefSeq) interleukin-1 receptor-associated kinase 1 isoform X1 [K04730; EC 2.7.11.1]
* IRAK4 (138165861): (RefSeq) interleukin-1 receptor-associated kinase 4 [K04733; EC 2.7.11.1]
* NFKBIA (138156812): NF-kappa-B inhibitor alpha [K04734]
* RELA (138144857): transcription factor p65 [K04735]
* TIRAP (138154853): toll-interleukin 1 receptor (TIR) domain-containing adaptor protein [K05403]
* IL6 (138161797): interleukin 6 [K05405]
* IL18 (138155258): interleukin-18 isoform X1 [K05482]
* BAIAP2 (138142958): BAI1-associated protein 2 [K05627]
* 138164246: actin, cytoplasmic 2-like [K05692]
* 138167851: LOW QUALITY PROTEIN: actin, cytoplasmic 1-like [K05692]
* 138168839: actin, cytoplasmic 2-like [K05692]
* PTPN6 (138171968): tyrosine-protein phosphatase non-receptor type 6 [K05697; EC 3.1.3.48]
* FYN (138152936): (RefSeq) tyrosine-protein kinase Fyn isoform X1 [K05703; EC 2.7.10.2]
* SRC (138142500): (RefSeq) proto-oncogene tyrosine-protein kinase Src isoform X1 [K05704; EC 2.7.10.2]
* ITGB1 (138159995): integrin beta 1 [K05719]
* PAK3 (138143912): (RefSeq) serine\/threonine-protein kinase PAK 3 isoform X1 [K05733; EC 2.7.11.1]
* WASF2 (138154569): WAS protein family, member 2 [K05748]
* CYFIP1 (138149720): cytoplasmic FMR1 interacting protein [K05749]
* CYFIP2 (138172727): cytoplasmic FMR1 interacting protein [K05749]
* NCKAP1 (138146569): NCK-associated protein 1 [K05750]
* NCKAP1L (138171679): NCK-associated protein 1 [K05750]
* BRK1 (138158058): chromosome 3 open reading frame 10 [K05752]
* WASF1 (138152958): WAS protein family, member 1 [K05753]
* ARPC5 (138150989): actin related protein 2/3 complex, subunit 5 [K05754]
* ARPC5L (138157196): actin related protein 2/3 complex, subunit 5 [K05754]
* ARPC4 (138158073): actin related protein 2/3 complex, subunit 4 [K05755]
* ARPC3 (138156499): actin related protein 2/3 complex, subunit 3 [K05756]
* ARPC1B (138158625): actin related protein 2/3 complex, subunit 1A/1B [K05757]
* ARPC1A (138158636): actin related protein 2/3 complex, subunit 1A/1B [K05757]
* ARPC2 (138151641): actin related protein 2/3 complex, subunit 2 [K05758]
* 138142147: WAS protein family, member 3 [K06083]
* WASF3 (138154750): WAS protein family, member 3 [K06083]
* CLDN14 (138142033): claudin [K06087]
* CLDN17 (138142042): claudin [K06087]
* CLDN15 (138142206): claudin [K06087]
* CLDN18 (138142815): claudin [K06087]
* CLDN8 (138143724): claudin [K06087]
* CLDN10 (138145688): claudin [K06087]
* 138146164: claudin [K06087]
* CLDN19 (138146348): claudin [K06087]
* CLDN20 (138147266): claudin [K06087]
* CLDN25 (138155379): claudin [K06087]
* 138156689: claudin [K06087]
* 138157269: claudin [K06087]
* CLDN16 (138157648): claudin [K06087]
* CLDN1 (138157651): claudin [K06087]
* CLDN11 (138157772): claudin [K06087]
* CLDN12 (138159886): claudin [K06087]
* CLDN3 (138162075): claudin [K06087]
* CLDN4 (138162381): claudin [K06087]
* 138167583: claudin [K06087]
* 138167594: claudin [K06087]
* CLDN2 (138170956): claudin [K06087]
* CLDN5 (138171376): claudin [K06087]
* CLDN7 (138173842): claudin [K06087]
* CLDN23 (138174592): claudin [K06087]
* CLDN6 (138176420): claudin [K06087]
* CLDN9 (138176433): claudin [K06087]
* OCLN (138158783): occludin [K06088]
* 138172334: occludin [K06088]
* CTTN (138144953): cortactin [K06106]
* HCLS1 (138154669): cortactin [K06106]
* ABCF2 (138158008): ATP-binding cassette, subfamily F, member 2 [K06185]
* ABL1 (138147109): (RefSeq) tyrosine-protein kinase ABL1 isoform X1 [K06619; EC 2.7.10.2]
* 138156917: immunoglobulin heavy chain [K06856]
* IKBKB (138152084): (RefSeq) inhibitor of nuclear factor kappa-B kinase subunit beta isoform X1 [K07209; EC 2.7.11.10]
* IKBKG (138142668): (RefSeq) NF-kappa-B essential modulator isoform X1 [K07210]
* 138154429: tyrosine-protein phosphatase non-receptor type 11 [K07293; EC 3.1.3.48]
* PTPN11 (138156330): tyrosine-protein phosphatase non-receptor type 11 [K07293; EC 3.1.3.48]
* NCK1 (138142846): NCK adaptor protein 1 [K07365]
* 138151099: tubulin alpha-8 chain [K07374]
* 138164673: tubulin alpha-1A chain [K07374]
* 138164679: tubulin alpha-1B chain [K07374]
* 138165900: tubulin alpha-8 chain [K07374]
* 138171337: tubulin alpha-3 chain [K07374]
* TUBA4A (138174309): tubulin alpha-4A chain [K07374]
* TUBB1 (138149462): tubulin beta [K07375]
* TUBB4B (138149570): tubulin beta [K07375]
* TUBB (138149949): tubulin beta [K07375]
* TUBB4A (138157358): tubulin beta [K07375]
* TUBB3 (138159512): tubulin beta [K07375]
* TUBB6 (138170353): tubulin beta [K07375]
* 138173540: tubulin beta [K07375]
* 138173547: tubulin beta [K07375]
* ARHGEF12 (138147550): Rho guanine nucleotide exchange factor 12 [K07532]
* RAB1A (138146846): Ras-related protein Rab-1A [K07874]
* ARF1 (138167157): ADP-ribosylation factor 1/2 [K07937]
* ARF6 (138156844): ADP-ribosylation factor 6 [K07941]
* EZR (138147776): ezrin [K08007]
* LPAR5 (138171997): lysophosphatidic acid receptor 5 [K08390]
* 138146538: cytochrome c-like [K08738]
* 138164129: interleukin 8 [K10030]
* TLR4 (138150398): toll-like receptor 4 [K10160]
* TLR5 (138141767): toll-like receptor 5 [K10168]
* MYH9 (138156629): myosin heavy chain 9/10/11/14 [K10352]
* MYH11 (138160008): myosin heavy chain 9/10/11/14 [K10352]
* MYH14 (138170846): myosin heavy chain 9/10/11/14 [K10352]
* MYH10 (138174014): myosin heavy chain 9/10/11/14 [K10352]
* MYO1B (138147611): myosin I [K10356]
* MYO1H (138156235): myosin I [K10356]
* MYO1A (138156267): myosin I [K10356]
* MYO1C (138162484): myosin I [K10356]
* MYO1D (138162588): myosin I [K10356]
* MYO1G (138163143): myosin I [K10356]
* MYO1F (138167565): myosin I [K10356]
* MYO1E (138169054): myosin I [K10356]
* MYO5C (138169005): myosin V [K10357]
* MYO5A (138169006): myosin V [K10357]
* MYO5B (138174131): myosin V [K10357]
* MYO6 (138145360): myosin VI [K10358]
* NUCLEOLIN (138173275): nucleolin [K11294]
* ARHGEF1 (138161884): Rho guanine nucleotide exchange factor 1 [K12330]
* ARHGEF11 (138141955): Rho guanine nucleotide exchange factor 11 [K12331]
* MYO10 (138171837): myosin X [K12559]
* ARHGEF2 (138153699): Rho guanine nucleotide exchange factor 2 [K12791]
* TAB3 (138144322): TAK1-binding protein 3 [K12793]
* 138158902: apoptosis-associated speck-like protein containing a CARD isoform X1 [K12799]
* 138158903: apoptosis-associated speck-like protein containing a CARD [K12799]
* 138172922: NACHT, LRR and PYD domains-containing protein 3 [K12800]
* NHERF1 (138152549): sodium/hydrogen exchange regulatory cofactor NHE-RF1 [K13365]
* SEC24C (138146402): protein transport protein SEC24 [K14007]
* SEC24A (138164229): protein transport protein SEC24 [K14007]
* SEC24B (138166560): protein transport protein SEC24 [K14007]
* SEC24D (138174586): protein transport protein SEC24 [K14007]
* BAK1 (138150067): Bcl-2 homologous antagonist/killer [K14021]
* ACTR2 (138146842): actin-related protein 2 [K17260]
* ROCK2 (138146817): (RefSeq) rho-associated protein kinase 2 isoform X1 [K17388; EC 2.7.11.39]
* CYTH1 (138152362): cytohesin [K18441]
* CYTH4 (138156649): cytohesin [K18441]
* CYTH3 (138158738): cytohesin [K18441]
* CYTH2 (138173374): cytohesin [K18441]
* 138146099: actin-related protein 3 [K18584]
* ACTR3B (138158214): actin-related protein 3 [K18584]
* WIPF1 (138146510): WAS/WASL-interacting protein [K19475]
* WIPF2 (138150786): WAS/WASL-interacting protein [K19475]
* WIPF3 (138161581): WAS/WASL-interacting protein [K19475]
* BAIAP2L1 (138158725): BAI1-associated protein 2-like protein 1 [K20127]
* TMED10 (138164429): p24 family protein delta-1 [K20352]
* TMBIM6 (138164660): Bax inhibitor 1 [K21889]
* WASL (138160549): neural Wiskott-Aldrich syndrome protein [K23612]
* ABI1 (138159963): abl interactor 1 [K23649]
